EMBL GEMs Clostridium amylolyticum DSM 21864: Alanine and Aspartate Metabolism
Organism: Clostridium amylolyticum DSM 21864
8 reactions and 10 genes.
The model file names no subsystems; reactions are grouped by the subsystem or pathway that their identifiers have in BiGG, VMH, KEGG or MetaCyc, so a group may be only a fragment of its pathway.

1. Alanine racemase, EC 5.1.1.1
   L-Alanine <=> D-Alanine  (cytosol)
   Genes: WP_073006654.1

2. L-alanine transaminase, EC 2.6.1.2
   2-Oxoglutarate + L-Alanine <=> L-Glutamate + Pyruvate  (cytosol)
   Genes: WP_073004963.1 or WP_073006888.1 or WP_073009578.1

3. Aspartate transaminase, EC 2.6.1.1
   2-Oxoglutarate + L-Aspartate <=> L-Glutamate + Oxaloacetate  (cytosol)
   Genes: WP_073004942.1 or WP_073004963.1

4. Aspartate semialdehyde dehydrogenase  irreversible, EC 1.2.1.11
   4-Phospho-L-aspartate + H+ + NADPH => L-Aspartate 4-semialdehyde + NADP+ + Phosphate  (cytosol)

5. L-asparaginase, EC 3.5.1.38
   L-Asparagine + H2O => L-Aspartate + Ammonium  (cytosol)
   Genes: WP_073004804.1 or WP_073012105.1

6. Asparagine synthase (glutamine-hydrolysing), EC 6.3.5.4
   L-Aspartate + ATP + L-Glutamine + H2O => AMP + L-Asparagine + L-Glutamate + H+ + Diphosphate  (cytosol)
   Genes: WP_073005726.1

7. Asparagine synthetase, EC 6.3.1.1
   L-Aspartate + ATP + Ammonium => AMP + L-Asparagine + H+ + Diphosphate  (cytosol)
   Genes: WP_073005431.1

8. L-aspartase, EC 4.3.1.1
   L-Aspartate => Fumarate + Ammonium  (cytosol)
   Genes: WP_073012356.1

Genes: WP_073006654.1, WP_073004963.1, WP_073006888.1, WP_073009578.1, WP_073004804.1, WP_073012105.1, WP_073005726.1, WP_073005431.1, WP_073012356.1, WP_073004942.1